Organism: Desulfovibrio porci. Proteins placed by automatic annotation (unreviewed entries).

Member: pyruvate, water dikinase (EC 2.7.9.2). Genes: FYJ44_07120 (A0A6L5XKV8), FYJ44_06670 (A0A6L5XKW2), FYJ44_07105 (A0A6L5XLW9), FYJ44_11975 (A0A6L5XN78)
  pyruvate + ATP + H2O = phosphoenolpyruvate + AMP + phosphate + 2 H(+) [RHEA:11364]
Member: triose-phosphate isomerase (EC 5.3.1.1). Genes: tpiA (FYJ44_06580, A0A6L5XLF6)
  D-glyceraldehyde 3-phosphate = dihydroxyacetone phosphate [RHEA:18585]

Pathway: gluconeogenesis (carbohydrate biosynthesis) in Desulfovibrio porci.
